A KEGG organism pathway
Organism: Kaistella faecalis (Prokaryotes > Bacteria > Bacteroidota > Kaistella)
Derived from the reference map by orthology, which does not show that the pathway is active here.

## Reactions
  Chloroacetic acid => Glycolate. Chloroacetic acid + H2O <=> Glycolate + Hydrochloric acid (R05287, EC 3.8.1.2). Catalysed by 2-haloacid dehalogenase: LL667_11310.
  4-Chlorocatechol => 3-Chloro-cis,cis-muconate. 4-Chlorocatechol + Oxygen <=> 3-Chloro-cis,cis-muconate (R04258, EC 1.13.11.1). Catalysed by catechol 1,2-dioxygenase: LL667_02280.
  3-Chloro-cis,cis-muconate => Protoanemonin. 3-Chloro-cis,cis-muconate <=> Protoanemonin + Hydrochloric acid + CO2 (R05390, EC 5.5.1.1). Catalysed by muconate cycloisomerase: LL667_02270.
  Tetrachlorocatechol => Tetrachloro-cis,cis-muconate. Tetrachlorocatechol + Oxygen <=> Tetrachloro-cis,cis-muconate (R09134, EC 1.13.11.1). Catalysed by catechol 1,2-dioxygenase: LL667_02280.

This pathway is Chlorocyclohexane and chlorobenzene degradation - Kaistella faecalis.
KEGG pathway cfae00361
Class: Metabolism > Xenobiotics biodegradation and metabolism
